Coenzyme metabolism > iron-sulfur cluster assembly machinery > cytosolic CIA system
Chlamydomonas reinhardtii, MapMan bin assignment (PLAZA 5.0)

Identifier: 7.11.3
Parent bin: Coenzyme metabolism > iron-sulfur cluster assembly machinery
Child terms with annotated genes: Coenzyme metabolism > iron-sulfur cluster assembly machinery > cytosolic CIA system > assembly phase (2); Coenzyme metabolism > iron-sulfur cluster assembly machinery > cytosolic CIA system > transfer phase (4)

Coenzyme metabolism > iron-sulfur cluster assembly machinery > cytosolic CIA system > assembly phase (2):
CHLRE_11g475350v5, CHLRE_12g494400v5

Coenzyme metabolism > iron-sulfur cluster assembly machinery > cytosolic CIA system > transfer phase (4):
CHLRE_08g374400v5 CHLRE_03g200550v5 CHLRE_11g479700v5 CHLRE_13g605050v5
